Organism: Longimicrobium terrae. Proteins placed by automatic annotation (unreviewed entries).

Sub-pathway: malonyl-CoA from acetyl-CoA
Step 1 of 1: biotin carboxylase (EC 6.3.4.14). Genes: HNQ61_001848 (A0A841GU53)
  N(6)-biotinyl-L-lysyl-[protein] + hydrogencarbonate + ATP = N(6)-carboxybiotinyl-L-lysyl-[protein] + ADP + phosphate + H(+) [RHEA:13501]
Step 1 of 1: acetyl-CoA carboxytransferase (EC 2.1.3.15). Genes: accD (HNQ61_001309, A0A841GQE4), accA (HNQ61_003131, A0A841H0G5)
  N(6)-carboxybiotinyl-L-lysyl-[protein] + acetyl-CoA = N(6)-biotinyl-L-lysyl-[protein] + malonyl-CoA [RHEA:54728]

Not placed at a step:
Other members. Genes: HNQ61_001430 (A0A841GW71)

Pathway: malonyl-CoA biosynthesis (lipid metabolism) in Longimicrobium terrae.
